Organism: Clostridium combesii. Proteins placed by automatic annotation (unreviewed entries).

Member: N-acetylglucosaminyldiphosphoundecaprenol N-acetyl-beta-D-mannosaminyltransferase (EC 2.4.1.187). Genes: CS538_04475 (A0A2G7HL81)
  UDP-N-acetyl-alpha-D-mannosamine + N-acetyl-alpha-D-glucosaminyl-di-trans,octa-cis-undecaprenyl diphosphate = N-acetyl-beta-D-mannosaminyl-(1->4)-N-acetyl-alpha-D-glucosaminyl di-trans,octa-cis-undecaprenyl diphosphate + UDP + H(+) [RHEA:16053]

Pathway: teichoic acid biosynthesis (cell wall biogenesis) in Clostridium combesii.
